A KEGG organism pathway
Organism: Streptomyces clavuligerus (Prokaryotes > Bacteria > Actinomycetota > Streptomyces)
Projected from a reference pathway through KEGG orthologs, so not all of it need apply to this organism.

Interactions and regulation (reference wiring, genes placed by orthology)
* Key: -> activation, -| inhibition, => induced expression, =| repressed expression, --- binding, -+- dissociation, ..> indirect effect, -/- lost interaction, ... state change.
* BB341_16255 [penP]/BB341_07720 [penP] -| beta-Lactam antibiotics
* beta-Lactam antibiotics -| BB341_09025 [mrcA]; BB341_19435 [mrdA]/BB341_07890 [mrdA]; BB341_21605 [ftsI]
* beta-Lactam antibiotics -> BB341_08830 [oppA] group (BB341_08830 [oppA], BB341_08825 [oppB], BB341_08820 [oppC], BB341_08815 [oppD], BB341_08810 [oppF]) (indirect effect)
* BB341_08830 [oppA] group -> BB341_18750 [nagZ]/BB341_08280 [nagZ] (indirect effect)

Genes
* BB341_18750: beta-N-acetylhexosaminidase [K01207; EC 3.2.1.52]
* BB341_08280: sugar hydrolase [K01207; EC 3.2.1.52]
* BB341_08830: peptide ABC transporter substrate-binding protein [K15580]
* BB341_08825: ABC transporter permease [K15581]
* BB341_08820: peptide ABC transporter permease [K15582]
* BB341_08815: methionine ABC transporter ATP-binding protein [K15583]
* BB341_08810: peptide ABC transporter ATP-binding protein [K10823]
* BB341_16255: class A beta-lactamase [K17836; EC 3.5.2.6]
* BB341_07720: class A beta-lactamase [K17836; EC 3.5.2.6]
* BB341_09025: penicillin-binding protein [K05366; EC 2.4.99.28, 3.4.16.4]
* BB341_19435: penicillin-binding protein 2 [K05515; EC 3.4.16.4]
* BB341_07890: penicillin-binding protein 2 [K05515; EC 3.4.16.4]
* BB341_21605: cell division protein [K03587; EC 3.4.16.4]

Name of this pathway: beta-Lactam resistance - Streptomyces clavuligerus
KEGG pathway sclf01501
Class: Human Diseases > Drug resistance: antimicrobial

The beta-lactam antibiotics are the most widely used group of antibiotics, which exert their effect by interfering with the structural crosslinking of peptidoglycans in bacterial cell walls. Over the past decades, a rapid increase in the number of beta-lactam-resistant clinical isolates is observed. Bacterial resistance to beta-lactam antibiotics can be achieved by any of the following strategies: producing inactivating enzymes called beta-lactamases, altering the beta-lactam targets of penicillin-binding proteins (PBPs), reducing transport of beta-lactams into the periplasmic space via changes in porins, and using the mechanisms for exclusion of beta-lactams by way of efflux pumps. Resistance may result from intrinsic properties of organisms, through gene mutations, and through plasmid- and transposon-specified genes.
